Organism: Citrobacter freundii CFNIH1, genome GCA_000648515.1 (Gammaproteobacteria); 9 of 11 orthologous groups of one pathway present.

- ThiC, 4-amino-2-methyl-5-hydroxymethylpyrimidine (HMP) synthase ThiC (COG0422; EC 4.1.99.17): CFNIH1_07575 (AHY11372.1, 632 aa)
- ThiD, Hydroxymethylpyrimidine/phosphomethylpyrimidine kinase (COG0351; EC 2.7.1.49;EC 2.7.4.7): CFNIH1_21810 (AHY14068.1, 266 aa)
- ThiS, Sulfur carrier protein ThiS (COG2104): CFNIH1_07560 (AHY11369.1, 66 aa)
- ThiE, Thiamine monophosphate synthase (COG0352; EC 2.5.1.3): CFNIH1_07570 (AHY11371.1, 211 aa)
- ThiI, Adenylyl- and sulfurtransferase ThiI (COG0301; EC 2.8.1.4): CFNIH1_12210 (AHY12249.1, 482 aa)
- ThiG, Thiazole synthase ThiGH, ThiG subunit (COG2022; EC 2.8.1.10): CFNIH1_07555 (AHY11368.1, 256 aa)
- ThiH, 2-iminoacetate synthase ThiH (COG1060; EC 4.1.99.19): CFNIH1_07550 (AHY11367.1, 377 aa)
- ThiL, Thiamine monophosphate kinase (COG0611; EC 2.7.4.16): CFNIH1_12180 (AHY12243.1, 325 aa)
- ThiM, Hydroxyethylthiazole kinase (COG2145; EC 2.7.1.50): CFNIH1_21815 (AHY14069.1, 262 aa)
Not found in this genome: ThiN (COG1564), ThiR (COG1992)

Pathway or system: Thiamine biosynthesis.
